Organism: Zea mays NC350
Source: MaizeGDB_E2P2_NC350 E2P2 pathway table (computationally predicted pathway/genome database)

Reactions in order:
1. a tetrahydrofolate + n-1 H2O => 5,6,7,8-tetrahydrofolate + n-1 L-glutamate (EC 3.4.19.9)
   enzyme: folate gamma-glutamyl hydrolase, encoded by Zm00036ab364260
   follows step 2
2. a folylpolyglutamate(n) + L-glutamate + ATP => a folylpolyglutamate(n) + phosphate + ADP (EC 6.3.2.17)
   enzyme: tetrahydrofolate synthase, encoded by Zm00036ab045740, Zm00036ab308560, Zm00036ab404370, Zm00036ab415570

Genes (5): Zm00036ab364260, Zm00036ab045740, Zm00036ab308560, Zm00036ab404370, Zm00036ab415570

Pathway name: folate polyglutamylation II

Identifier: PWY-2161B-PMN
Pathway class: Folate Biosynthesis
Linked pathways: tetrahydrofolate biosynthesis II

Summary (from the reference record of this pathway):
General background: Folates represent key compounds involved in one-carbon metabolism including the biosynthesis of methionine, purines, thymidylate and panthotenate [PMID 11337394]. In general, tetrahydrofolates have a γ-linked polyglutamyl tail with up to seven residues linked to the first glutamate which are subject to ongoing synthesis and turnover [PMID 11960743]. The polyglutamyl tail has been discussed as critical pre-condition for enzyme activity; whereas in contrast to that most carriers prefer monoglutamates [PMID 11310973] About the pathway: There are two enzymes involved in this pathway, the folylpolyglutamate synthase that catalyzes the conversion of folates to polyglutamates and the γ-glutamyl hydrolase (also referred to as pteroyl-γ-glutamyl hydrolase that catalyzes the opposite reaction. Both folypolylglutamate synthase and γ-glutamyl hydrolase exist in Arabidopsis as small gene families. Three cDNA's encoded for folylpolyglutamate synthetase activity (FPGS) but did not exhibit any dihydrofolate synthetase activity (DHFS). The FPGS in generating the polyglutamylated isoforms prevent the transport of unconjugated tetrahydrofolates and process their cell-compartment-dependent biosynthesis [PMID 11752472]. The γ-glutamyl hydrolase has been shown to exist in Arabidopsis in a small family of genes that are tandemly arranged on chromosome 1. Two out of those three genes encoding for the hydrolase have been recombinant expressed and partially characterized in E. coli. They differ in terms of their cleavage pattern indicating that they may complement each other in hydrolyzing the polyglutamyl tail in vivo [PMID 15961386]. It is also interesting to notice the finding that folate deglutamylation may occur extracellularly in plants although the physiological meaning remains to be determined [PMID 8912628].
